Organism: Toxocara canis. Proteins placed by automatic annotation (unreviewed entries).

Sub-pathway: dUMP from dCTP (dUTP route)
Step 2 of 2: dUTP diphosphatase (EC 3.6.1.23). Genes: DUT (Tcan_02833, A0A0B2VBU0)
  dUTP + H2O = dUMP + diphosphate + H(+) [RHEA:10248]

Pathway: dUMP biosynthesis (pyrimidine metabolism) in Toxocara canis.
